Tyrosine metabolism in Trypanosoma brucei brucei (strain 927/4 GUTat10.1)
Subsystem of Path2Models BMID000000141814, a genome-scale metabolic model of Trypanosoma brucei brucei (strain 927/4 GUTat10.1). It holds 7 reactions and 6 genes.
The model assigns no subsystems; reactions are grouped by the KEGG pathway of their KEGG reaction, so a group may be only a fragment of its pathway. Arrows are two-way because the pipeline did not curate directions.

1. Succinate-semialdehyde:NAD+ oxidoreductase, EC 1.2.1.16, 1.2.1.24
   2 H(+) + NADH(2-) + succinate(2-) <=> 4-oxobutanoate + H2O + NAD(+)  (intracellular)
   Genes: Tb10_70_0630

2. Succinate-semialdehyde:NADP+ oxidoreductase, EC 1.2.1.16, 1.2.1.79
   2 H(+) + succinate(2-) + NADPH <=> 4-oxobutanoate + H2O + NADP(+)  (intracellular)
   Genes: Tb10_70_0630

3. L-tyrosine:2-oxoglutarate aminotransferase, EC 2.6.1.1, 2.6.1.5, 2.6.1.57, 2.6.1.9
   2-oxoglutarate + L-tyrosine zwitterion <=> 3-(4-hydroxyphenyl)pyruvate + L-glutamate  (intracellular)
   Genes: Tb10_70_3710 or Tb11_02_2740

4. L-Tyrosine:oxygen oxidoreductase (deaminating), EC 1.4.3.2
   H(+) + H2O + dioxygen + L-tyrosine zwitterion <=> H(+) + NH4(+) + 3-(4-hydroxyphenyl)pyruvate + hydrogen peroxide  (intracellular)
   Genes: Tb10_70_3710 or Tb11_02_2740

5. L-tyrosine:pyruvate aminotransferase, EC 2.6.1.58
   pyruvate + L-tyrosine zwitterion <=> 3-(4-hydroxyphenyl)pyruvate + L-alanine zwitterion  (intracellular)
   Genes: Tb10_70_3710 or Tb11_02_2740

6. R04777, EC 2.3.1.-
   H(+) + CoA + p-Hydroxyphenylacetylglycine <=> glycine + 4-Hydroxyphenylacetyl-CoA  (intracellular)
   Genes: Tb927_5_2280

7. R03943, EC 2.1.1.-
   H(+) + S-adenosyl-L-homocysteine + Hordenine <=> S-adenosyl-L-methionine + N-methyltyraminium  (intracellular)
   Genes: Tb10_389_0530 or Tb927_8_3130